Ubiquinone and other terpenoid-quinone biosynthesis in Kandleria vitulina DSM 20405
Subsystem of AGORA2 Kandleria vitulina DSM 20405, a genome-scale metabolic model of Kandleria vitulina DSM 20405, version 2.01. It holds 11 reactions and 1 gene.
Reactions are grouped by the subsystem they have in other AGORA2 strains.

reaction | equation | compartment | EC | gene rule | PMID
S-adenosylmethione:2-demthylmenaquinone methyltransferase (menaquinone 8) | 2-Demethylmenaquinone 8 + S-Adenosyl-L-methionine <=> S-Adenosyl-L-homocysteine + H+ + Menaquinone 8 | cytoplasm | - | - | -
Chorismate pyruvate lyase | chorismate => 4-hydroxybenzoate + Pyruvate | cytoplasm | 4.1.3.40 | - | -
Hydroxybenzoate octaprenyltransferase | 4-hydroxybenzoate + all-trans-Octaprenyl diphosphate => 3-Octaprenyl-4-hydroxybenzoate + Diphosphate | cytoplasm | 2.5.1.39 | - | -
Octaprenyl-hydroxybenzoate decarboxylase | 3-Octaprenyl-4-hydroxybenzoate + H+ => 2-Octaprenylphenol + CO2 | cytoplasm | 4.1.1.- | - | -
R04987 | 2-Octaprenylphenol + H+ + NADPH + O2 => 2-Octaprenyl-6-hydroxyphenol + H2O + NADP+ | cytoplasm | 1.14.13.- | g.241318.CDS.1572 | -
2-octaprenyl-6-hydroxyphenol methylase | 2-Octaprenyl-6-hydroxyphenol + S-Adenosyl-L-methionine => 2-Octaprenyl-6-methoxyphenol + S-Adenosyl-L-homocysteine + H+ | cytoplasm | 2.1.1.222, 2.1.1.64 | - | -
2-octaprenyl-6-methoxyphenol hydroxylase (anaerobic) | 2-Octaprenyl-6-methoxyphenol + 2 ATP + 3 H2O + NAD+ => 2-Octaprenyl-6-methoxy-1,4-benzoquinol + 2 ADP + 3 H+ + NADH + 2 phosphate | cytoplasm | 1.14.13.- | - | -
2-Octaprenyl-6-methoxy-benzoquinol methylase | 2-Octaprenyl-6-methoxy-1,4-benzoquinol + S-Adenosyl-L-methionine => 2-Octaprenyl-3-methyl-6-methoxy- 1,4-benzoquinol + S-Adenosyl-L-homocysteine + H+ | cytoplasm | 2.1.1.201 | - | -
2-Octaprenyl-3-methyl-6-methoxy-1,4-benzoquinol hydroxylase (anaerobic) | 2-Octaprenyl-3-methyl-6-methoxy- 1,4-benzoquinol + 2 ATP + 3 H2O + NAD+ => 2-Octaprenyl-3-methyl-5-hydroxy-6-methoxy-1,4-benzoquinol + 2 ADP + 3 H+ + NADH + 2 phosphate | cytoplasm | 1.14.13.- | - | -
3-Dimethylubiquinonol 3-methyltransferase | 2-Octaprenyl-3-methyl-5-hydroxy-6-methoxy-1,4-benzoquinol + S-Adenosyl-L-methionine => S-Adenosyl-L-homocysteine + H+ + Ubiquinol-8 | cytoplasm | 2.1.1.64 | - | -
2-Octaprenylphenol hydroxylase (anaerobic) | 2-Octaprenylphenol + 2 ATP + 3 H2O + NAD+ => 2-Octaprenyl-6-hydroxyphenol + 2 ADP + 3 H+ + NADH + 2 phosphate | cytoplasm | - | - | -